S-adenosyl-L-methionine biosynthesis in Miniimonas arenae

Class: Amino-acid biosynthesis. Proteins placed by automatic annotation (unreviewed entries).

Sub-pathway: S-adenosyl-L-methionine from L-methionine
Step 1 of 1: methionine adenosyltransferase (EC 2.5.1.6). Genes: metK (FH969_05615, A0A5C5BF91)
  L-methionine + ATP + H2O = S-adenosyl-L-methionine + phosphate + diphosphate [RHEA:21080]
